UMP biosynthesis via de novo pathway in Desulforamulus hydrothermalis Lam5 = DSM 18033

Class: Pyrimidine metabolism. Proteins placed by automatic annotation (unreviewed entries).

Sub-pathway: (S)-dihydroorotate from bicarbonate
Step 1 of 3: carbamoyl-phosphate synthase (glutamine-hydrolyzing) (EC 6.3.5.5); glutaminase (EC 3.5.1.2). Genes: carA (DESHY_110152, K8E6V6)
  hydrogencarbonate + L-glutamine + 2 ATP + H2O = carbamoyl phosphate + L-glutamate + 2 ADP + phosphate + 2 H(+) [RHEA:18633]
  L-glutamine + H2O = L-glutamate + NH4(+) [RHEA:15889]
Step 1 of 3: carbamoyl-phosphate synthase (glutamine-hydrolyzing) (EC 6.3.5.5); carbamoyl-phosphate synthase (ammonia) (EC 6.3.4.16). Genes: carB (DESHY_110151, K8DX99), carB (DESHY_150086, K8E8J6)
  hydrogencarbonate + L-glutamine + 2 ATP + H2O = carbamoyl phosphate + L-glutamate + 2 ADP + phosphate + 2 H(+) [RHEA:18633]
  hydrogencarbonate + NH4(+) + 2 ATP = carbamoyl phosphate + 2 ADP + phosphate + 2 H(+) [RHEA:18029]
Step 2 of 3: aspartate carbamoyltransferase (EC 2.1.3.2). Genes: pyrB (DESHY_110154, K8DXG3)
  carbamoyl phosphate + L-aspartate = N-carbamoyl-L-aspartate + phosphate + H(+) [RHEA:20013]
Step 3 of 3: dihydroorotase (EC 3.5.2.3). Genes: pyrC (DESHY_110153, K8DXC6)
  (S)-dihydroorotate + H2O = N-carbamoyl-L-aspartate + H(+) [RHEA:24296]

Sub-pathway: orotate from (S)-dihydroorotate (NAD(+) route)
Step 1 of 1: dihydroorotate dehydrogenase (NAD(+)) (EC 1.3.1.14). Genes: pyrD (DESHY_110149, K8DXG1)
  (S)-dihydroorotate + NAD(+) = orotate + NADH + H(+) [RHEA:13513]
  (S)-dihydroorotate + A = orotate + AH2 [RHEA:18073]

Sub-pathway: UMP from orotate
Step 1 of 2: orotate phosphoribosyltransferase (EC 2.4.2.10). Genes: pyrE (DESHY_110146, K8DX96)
  orotidine 5'-phosphate + diphosphate = orotate + 5-phospho-alpha-D-ribose 1-diphosphate [RHEA:10380]
Step 2 of 2: orotidine-5'-phosphate decarboxylase (EC 4.1.1.23). Genes: pyrF (DESHY_110148, K8DXC3)
  orotidine 5'-phosphate + H(+) = UMP + CO2 [RHEA:11596]

Not placed at a step:
Other members. Genes: pyrK (DESHY_110150, K8EEJ7)
